UDP-alpha-D-glucuronate biosynthesis in Denitratisoma oestradiolicum

Class: Nucleotide-sugar biosynthesis. Proteins placed by automatic annotation (unreviewed entries).

Sub-pathway: UDP-alpha-D-glucuronate from UDP-alpha-D-glucose
Step 1 of 1: UDP-glucose 6-dehydrogenase (EC 1.1.1.22). Genes: udg (DENOEST_3043, A0A6S6Y448)
  UDP-alpha-D-glucose + 2 NAD(+) + H2O = UDP-alpha-D-glucuronate + 2 NADH + 3 H(+) [RHEA:23596]
